Selenocysteinyl-tRNA(Sec) biosynthesis in Angomonas deanei

Class: Aminoacyl-tRNA biosynthesis. Proteins placed by automatic annotation (unreviewed entries).

Sub-pathway: selenocysteinyl-tRNA(Sec) from L-seryl-tRNA(Sec) (archaeal/eukaryal route)
Step 2 of 2: O-phospho-L-seryl-tRNA(Sec):L-selenocysteinyl-tRNA synthase (EC 2.9.1.2). Genes: ADEAN_000791800 (A0A7G2CKK0)
  O-phospho-L-seryl-tRNA(Sec) + selenophosphate + H2O = L-selenocysteinyl-tRNA(Sec) + 2 phosphate [RHEA:25041]
